Glycolysis in Drosophila mojavensis

Class: Carbohydrate degradation. Proteins placed by automatic annotation (unreviewed entries).

Sub-pathway: D-glyceraldehyde 3-phosphate and glycerone phosphate from D-glucose
Step 1 of 4: hexokinase (EC 2.7.1.1); glucokinase (EC 2.7.1.2). Genes: Dmoj\GI22623 (Dmoj_GI22623, B4KAK2), Dmoj\GI22622 (Dmoj_GI22622, B4KAK3), Dmoj\GI22621 (Dmoj_GI22621, B4KAK4)
  D-glucose + ATP = D-glucose 6-phosphate + ADP + H(+) [RHEA:17825]
  a D-hexose + ATP = a D-hexose 6-phosphate + ADP + H(+) [RHEA:22740]
  D-fructose + ATP = D-fructose 6-phosphate + ADP + H(+) [RHEA:16125]
Step 1 of 4: hexokinase (EC 2.7.1.1); glucokinase (EC 2.7.1.2); mannokinase (EC 2.7.1.7). Genes: Dmoj\GI22624 (Dmoj_GI22624, B4KAK1), Dmoj\GI19942 (Dmoj_GI19942, B4KSA9), Dmoj\GI14754 (Dmoj_GI14754, B4L1J3), Dmoj\GI25530 (Dmoj_GI25530, A0A0Q9XB29)
  D-glucose + ATP = D-glucose 6-phosphate + ADP + H(+) [RHEA:17825]
  a D-hexose + ATP = a D-hexose 6-phosphate + ADP + H(+) [RHEA:22740]
  D-fructose + ATP = D-fructose 6-phosphate + ADP + H(+) [RHEA:16125]
  D-mannose + ATP = D-mannose 6-phosphate + ADP + H(+) [RHEA:11028]
Step 2 of 4: glucose-6-phosphate isomerase (EC 5.3.1.9). Genes: Dmoj\GI20614 (Dmoj_GI20614, B4KTQ5)
  alpha-D-glucose 6-phosphate = beta-D-fructose 6-phosphate [RHEA:11816]
Step 3 of 4: 6-phosphofructokinase (EC 2.7.1.11). Genes: Dmoj\GI20539 (Dmoj_GI20539, B4KSJ9)
  beta-D-fructose 6-phosphate + ATP = beta-D-fructose 1,6-bisphosphate + ADP + H(+) [RHEA:16109]
Step 4 of 4: fructose-bisphosphate aldolase (EC 4.1.2.13). Genes: Dmoj\GI22619 (Dmoj_GI22619, B4KAK8), Dmoj\GI10131 (Dmoj_GI10131, B4KB24)
  beta-D-fructose 1,6-bisphosphate = D-glyceraldehyde 3-phosphate + dihydroxyacetone phosphate [RHEA:14729]

Sub-pathway: D-glyceraldehyde 3-phosphate from glycerone phosphate
Step 1 of 1: triose-phosphate isomerase (EC 5.3.1.1). Genes: Dmoj\GI23383 (Dmoj_GI23383, B4K815)
  D-glyceraldehyde 3-phosphate = dihydroxyacetone phosphate [RHEA:18585]

Sub-pathway: pyruvate from D-glyceraldehyde 3-phosphate
Step 1 of 5: glyceraldehyde-3-phosphate dehydrogenase (phosphorylating) (EC 1.2.1.12); glyceraldehyde-3-phosphate dehydrogenase (NAD(P)(+)) (phosphorylating) (EC 1.2.1.59). Genes: Dmoj\GI20756 (Dmoj_GI20756, B4KMV6), Dmoj\GI21211 (Dmoj_GI21211, B4KTC6)
  D-glyceraldehyde 3-phosphate + phosphate + NAD(+) = (2R)-3-phospho-glyceroyl phosphate + NADH + H(+) [RHEA:10300]
Step 2 of 5: phosphoglycerate kinase (EC 2.7.2.3). Genes: Dmoj\GI22945 (Dmoj_GI22945, B4KL59), Dmoj\GI22935 (Dmoj_GI22935, B4KLD0)
  (2R)-3-phosphoglycerate + ATP = (2R)-3-phospho-glyceroyl phosphate + ADP [RHEA:14801]
Step 5 of 5: pyruvate kinase (EC 2.7.1.40). Genes: Dmoj\GI22375 (Dmoj_GI22375, B4K5E2), Dmoj\GI22374 (Dmoj_GI22374, B4K5E3), S6G1R9, Dmoj\GI26832 (Dmoj_GI26832, A0A0Q9XH74)
  pyruvate + ATP = phosphoenolpyruvate + ADP + H(+) [RHEA:18157]

Not placed at a step:
Other members. Genes: Dmoj\GI13781 (Dmoj_GI13781, B4KKU1)
